Organism: Aegilops tauschii
Source: MapMan bin assignment (PLAZA 5.0)

Genes assigned to this bin (1):
- AET7Gv20178100

MapMan bin: Amino acid metabolism > biosynthesis > shikimate family > shikimate pathway > 5-enolpyruvyl-shikimate 3-phosphate (EPSP) synthase
Identifier: 4.1.5.1.5
Parent bin: Amino acid metabolism > biosynthesis > shikimate family > shikimate pathway
